L-serine biosynthesis in Bacteroides stercoris

Class: Amino-acid biosynthesis. Proteins placed by automatic annotation (unreviewed entries).

Sub-pathway: L-serine from 3-phospho-D-glycerate
Step 2 of 3: phosphoserine transaminase (EC 2.6.1.52). Genes: serC (AA415_00270, A0A125MGN2)
  O-phospho-L-serine + 2-oxoglutarate = 3-phosphooxypyruvate + L-glutamate [RHEA:14329]
  4-(phosphooxy)-L-threonine + 2-oxoglutarate = (R)-3-hydroxy-2-oxo-4-phosphooxybutanoate + L-glutamate [RHEA:16573]
Step 3 of 3: phosphoserine phosphatase (EC 3.1.3.3). Genes: serB (AA415_02692, A0A108T3X5)
  O-phospho-L-serine + H2O = L-serine + phosphate [RHEA:21208]
  O-phospho-D-serine + H2O = D-serine + phosphate [RHEA:24873]
